Organism: Bacillus swezeyi. Proteins placed by automatic annotation (unreviewed entries).

Member: glucose-1-phosphate adenylyltransferase (EC 2.7.7.27). Genes: glgC (BW143_19890, A0A1R1RWK3)
  alpha-D-glucose 1-phosphate + ATP + H(+) = ADP-alpha-D-glucose + diphosphate [RHEA:12120]
Member: starch synthase (EC 2.4.1.21). Genes: glgA (BW143_19900, A0A1R1RWH0)
  [(1->4)-alpha-D-glucosyl](n) + ADP-alpha-D-glucose = [(1->4)-alpha-D-glucosyl](n+1) + ADP + H(+) [RHEA:18189]
Other members. Genes: glgB (BW143_19885, A0A1R1RWL9)

Pathway: glycogen biosynthesis (glycan biosynthesis) in Bacillus swezeyi.
